Organism: Gallibacterium genomosp. 2. Proteins placed by automatic annotation (unreviewed entries).

Member: molybdopterin synthase (EC 2.8.1.12). Genes: moaE (P375_08200, A0A0A2XGI0)
  2 [molybdopterin-synthase sulfur-carrier protein]-C-terminal-Gly-aminoethanethioate + cyclic pyranopterin phosphate + H2O = molybdopterin + 2 [molybdopterin-synthase sulfur-carrier protein]-C-terminal Gly-Gly + 2 H(+) [RHEA:26333]
Member: molybdopterin adenylyltransferase (EC 2.7.7.75). Genes: mogA (P375_09835, A0A0A2XDX5)
  molybdopterin + ATP + H(+) = adenylyl-molybdopterin + diphosphate [RHEA:31331]
Member: molybdopterin molybdotransferase (EC 2.10.1.1). Genes: P375_09500 (A0A0A2XEG2)
  adenylyl-molybdopterin + molybdate = Mo-molybdopterin + AMP + H(+) [RHEA:35047]
Member: GTP 3',8-cyclase (EC 4.1.99.22). Genes: moaA (P375_08215, A0A0A2XFX0)
  GTP + AH2 + S-adenosyl-L-methionine = (8S)-3',8-cyclo-7,8-dihydroguanosine 5'-triphosphate + 5'-deoxyadenosine + L-methionine + A + H(+) [RHEA:49576]
Member: cyclic pyranopterin monophosphate synthase (EC 4.6.1.17). Genes: moaC (P375_08210, A0A0A2XKU6)
  (8S)-3',8-cyclo-7,8-dihydroguanosine 5'-triphosphate = cyclic pyranopterin phosphate + diphosphate [RHEA:49580]
Other members. Genes: moaD (P375_08205, A0A0A2Y179)

Pathway: molybdopterin biosynthesis (cofactor biosynthesis) in Gallibacterium genomosp. 2.
